Organism: Chenopodium quinoa
Source: MapMan bin assignment (MapMan store resource 546)

Genes assigned to this bin (2):
- aur62000756-ra
- aur62005212-ra

MapMan bin: Protein homeostasis > ubiquitin-proteasome system > ubiquitin-fold protein conjugation > ubiquitin conjugation (ubiquitylation) > ubiquitin-ligase E3 activities > RING-domain E3 ligase activities > RING-H2-class ligase activities > ubiquitin protein ligase (RFI2)
Identifier: 19.2.2.1.4.3.3.6
Parent bin: Protein homeostasis > ubiquitin-proteasome system > ubiquitin-fold protein conjugation > ubiquitin conjugation (ubiquitylation) > ubiquitin-ligase E3 activities > RING-domain E3 ligase activities > RING-H2-class ligase activities
